# Cell wall organisation > cellulose > cellulose modification

Organism: Punica granatum
Source: MapMan bin assignment (PLAZA 5.0)

Cell wall organisation > cellulose > cellulose modification > class-B endo-1,4-beta-glucanase (4):
PGR042G3623, PGR102G0411, PGR119G2263, PGR126G0003

Cell wall organisation > cellulose > cellulose modification > class-C endo-1,4-beta-glucanase (3):
- PGR044G1434
- PGR042G3492
- PGR031G0032

Identifier: 21.1.3
Parent bin: Cell wall organisation > cellulose
Child terms with annotated genes: Cell wall organisation > cellulose > cellulose modification > class-B endo-1,4-beta-glucanase (4); Cell wall organisation > cellulose > cellulose modification > class-C endo-1,4-beta-glucanase (3)
